Organism: Tepidimonas sediminis. Proteins placed by automatic annotation (unreviewed entries).

Sub-pathway: (R)-pantoate from 3-methyl-2-oxobutanoate
Step 1 of 2: 3-methyl-2-oxobutanoate hydroxymethyltransferase (EC 2.1.2.11). Genes: panB (Tsedi_00660, A0A554WS08)
  (6R)-5,10-methylene-5,6,7,8-tetrahydrofolate + 3-methyl-2-oxobutanoate + H2O = 2-dehydropantoate + (6S)-5,6,7,8-tetrahydrofolate [RHEA:11824]
Step 2 of 2: 2-dehydropantoate 2-reductase (EC 1.1.1.169). Genes: panE (Tsedi_00433, A0A554WT27)
  (R)-pantoate + NADP(+) = 2-dehydropantoate + NADPH + H(+) [RHEA:16233]

Sub-pathway: (R)-pantothenate from (R)-pantoate and beta-alanine
Step 1 of 1: pantoate--beta-alanine ligase (AMP-forming) (EC 6.3.2.1). Genes: panC (Tsedi_00659, A0A554WS13)
  (R)-pantoate + beta-alanine + ATP = (R)-pantothenate + AMP + diphosphate + H(+) [RHEA:10912]

Pathway: (R)-pantothenate biosynthesis (cofactor biosynthesis) in Tepidimonas sediminis.
